Organism: Lentilactobacillus curieae. Proteins placed by automatic annotation (unreviewed entries).

Sub-pathway: L-glutamate 5-semialdehyde from L-glutamate
Step 1 of 2: glutamate 5-kinase (EC 2.7.2.11). Genes: proB (PL11_005210, A0A1S6QL54)
  L-glutamate + ATP = L-glutamyl 5-phosphate + ADP [RHEA:14877]
Step 2 of 2: glutamate-5-semialdehyde dehydrogenase (EC 1.2.1.41). Genes: proA (PL11_005205, A0A1S6QIE0)
  L-glutamate 5-semialdehyde + phosphate + NADP(+) = L-glutamyl 5-phosphate + NADPH + H(+) [RHEA:19541]

Sub-pathway: L-proline from L-glutamate 5-semialdehyde
Step 1 of 1: pyrroline-5-carboxylate reductase (EC 1.5.1.2). Genes: proC (PL11_007390, A0A1S6QJD9)
  L-proline + NAD(+) = (S)-1-pyrroline-5-carboxylate + NADH + 2 H(+) [RHEA:14105]
  L-proline + NADP(+) = (S)-1-pyrroline-5-carboxylate + NADPH + 2 H(+) [RHEA:14109]

Pathway: L-proline biosynthesis (amino-acid biosynthesis) in Lentilactobacillus curieae.
